Organism: Trifolium pratense
Source: MapMan bin assignment (PLAZA 5.0)

Genes assigned to this bin (3):
- TPR.G20578
- TPR.G40179
- TPR.G23111

MapMan bin: RNA processing > pre-mRNA splicing > spliceosome-associated non-snRNP MOS4-associated complex (MAC) > associated components > component Bud13
Identifier: 16.2.5.2.10
Parent bin: RNA processing > pre-mRNA splicing > spliceosome-associated non-snRNP MOS4-associated complex (MAC) > associated components
